CTP biosynthesis via de novo pathway in Metamycoplasma auris 15026

Class: Pyrimidine metabolism. Proteins placed by automatic annotation (unreviewed entries).

Sub-pathway: UDP from UMP (UMPK route)
Step 1 of 1: UMP kinase (EC 2.7.4.22). Genes: pyrH (MAU_0960, N9TTA9)
  UMP + ATP = UDP + ADP [RHEA:24400]
